Pathway: Chloroalkane and chloroalkene degradation - Ligilactobacillus animalis
KEGG pathway lani00625
Organism: Ligilactobacillus animalis (Prokaryotes > Bacteria > Bacilli > Ligilactobacillus)
Derived from the reference map by orthology, which does not show that the pathway is active here.
Only part of this genome's gene assignments is listed here.
Class: Metabolism > Xenobiotics biodegradation and metabolism

Reactions
  trans-3-Chloro-2-propene-1-ol => trans-3-Chloroallyl aldehyde. trans-3-Chloro-2-propene-1-ol + NAD+ <=> trans-3-Chloroallyl aldehyde + NADH + H+ (R05233, EC 1.1.1.1). Catalysed by acetaldehyde dehydrogenase / alcohol dehydrogenase: adhE (FAX13_01540); alcohol dehydrogenase, propanol-preferring: adhP (FAX13_01425).
  cis-3-Chloro-2-propene-1-ol => cis-3-Chloroallyl aldehyde. cis-3-Chloro-2-propene-1-ol + NAD+ <=> cis-3-Chloroallyl aldehyde + NADH + H+ (R05234, EC 1.1.1.1). Catalysed by acetaldehyde dehydrogenase / alcohol dehydrogenase: adhE; alcohol dehydrogenase, propanol-preferring: adhP.
